16bestgem Pylaiella littoralis: L-ascorbate biosynthesis IV (animals, D-glucuronate pathway)
Organism: Pylaiella littoralis
3 reactions and 6 genes.

1. RXN-14693
   D-glucopyranuronate <-> aldehydo-D-glucuronate  (cytosol)

2. L-Gulonate:NADP+ 6-oxidoreductase (GLUCURONATE-REDUCTASE-RXN)
   aldehydo-D-glucuronate + NADPH + H+ -> L-gulonate + NADP+  (cytosol)
   Genes: P_littoralis_Contig110_41_3

3. L-Gulono-1,4-lactone lactonohydrolase (RXN-8783)
   H2O + L-gulono-1,4-lactone <-> H+ + L-gulonate  (cytosol)
   Genes: (P_littoralis_Contig612_16_1) or (P_littoralis_Contig234_6_5) or (P_littoralis_Contig131_28_4) or (P_littoralis_Contig1260_1_1) or (P_littoralis_Contig167_31_1)